Cell cycle organisation > DNA replication > preinitiation > origin recognition complex > component ORC3
Secale cereale, MapMan bin assignment (PLAZA 5.0)

Identifier: 13.2.1.1.3
Parent bin: Cell cycle organisation > DNA replication > preinitiation > origin recognition complex

Genes assigned to this bin (1):
- GWHGASIY020585
